EMBL GEMs Actinotalea ferrariae CF5 4: Glycine and Serine Metabolism
Organism: Actinotalea ferrariae CF5 4
9 reactions and 9 genes.
The model file names no subsystems; reactions are grouped by the subsystem or pathway that their identifiers have in BiGG, VMH, KEGG or MetaCyc, so a group may be only a fragment of its pathway.

reaction | equation | compartment | EC | gene rule | PMID
DSERDHr: D-serine dehydrogenase | NADP+ + D-Serine <=> 2-Aminomalonate semialdehyde + H+ + NADPH | cytosol | - | WP_052022196.1 | -
LSERDHr: L-serine dehydrogenase | NADP+ + L-Serine <=> 2-Aminomalonate semialdehyde + H+ + NADPH | cytosol | 1.1.1.276 | WP_052022196.1 | -
GLYCK2: Glycerate kinase | ATP + (R)-Glycerate => D-Glycerate 2-phosphate + ADP + H+ | cytosol | 2.7.1.31 | WP_052023137.1 | -
PGCD: Phosphoglycerate dehydrogenase | 3-Phospho-D-glycerate + NAD+ => 3-Phosphohydroxypyruvate + H+ + NADH | cytosol | 1.1.1.95 | WP_052022457.1 | -
PSERT: Phosphoserine transaminase | 3-Phosphohydroxypyruvate + L-Glutamate => 2-Oxoglutarate + O-Phospho-L-serine | cytosol | 2.6.1.52 | WP_081802236.1 | -
PSP_L: Phosphoserine phosphatase (L-serine) | H2O + O-Phospho-L-serine => Phosphate + L-Serine | cytosol | 3.1.3.3 | WP_034226722.1 or WP_034227075.1 | -
GHMT2r: Glycine hydroxymethyltransferase, reversible | L-Serine + 5,6,7,8-Tetrahydrofolate <=> Glycine + H2O + 5,10-Methylenetetrahydrofolate | cytosol | 2.1.2.1 | WP_034224676.1 | -
SERD_L: L-serine deaminase | L-Serine => Ammonium + Pyruvate | cytosol | 4.3.1.19 | WP_034226124.1 or WP_052023149.1 | -
THRD: L-threonine dehydrogenase | NAD+ + L-Threonine => L-2-Amino-3-oxobutanoate + H+ + NADH | cytosol | 1.1.1.103 | - | -

Genes: WP_052022196.1, WP_034224676.1, WP_052023137.1, WP_052022457.1, WP_081802236.1, WP_034226722.1, WP_034227075.1, WP_034226124.1, WP_052023149.1